L-leucine biosynthesis in Microterricola viridarii

Class: Amino-acid biosynthesis. Proteins placed by automatic annotation (unreviewed entries).

Sub-pathway: L-leucine from 3-methyl-2-oxobutanoate
Step 1 of 4: 2-isopropylmalate synthase (EC 2.3.3.13). Genes: leuA (AWU67_07055, A0A0X8E2S1), leuA (SAMN04489834_2319, A0A1H1VR83)
  3-methyl-2-oxobutanoate + acetyl-CoA + H2O = (2S)-2-isopropylmalate + CoA + H(+) [RHEA:21524]
Step 2 of 4: 3-isopropylmalate dehydratase (EC 4.2.1.33). Genes: leuD (AWU67_03980, A0A0Y0MYL6), leuC (AWU67_03975, A0A0Y0N6K3), leuC (SAMN04489834_1590, A0A1H1SP15), leuD (SAMN04489834_1591, A0A1H1SPM1)
  (2R,3S)-3-isopropylmalate = (2S)-2-isopropylmalate [RHEA:32287]
Step 3 of 4: 3-isopropylmalate dehydrogenase (EC 1.1.1.85). Genes: leuB (AWU67_03860, A0A0Y0N6J1), leuB (SAMN04489834_1566, A0A1H1SK82)
  (2R,3S)-3-isopropylmalate + NAD(+) = 4-methyl-2-oxopentanoate + CO2 + NADH [RHEA:32271]
Step 4 of 4: branched-chain-amino-acid transaminase (EC 2.6.1.42). Genes: SAMN04489834_1567 (A0A1H1SKW7)
  L-leucine + 2-oxoglutarate = 4-methyl-2-oxopentanoate + L-glutamate [RHEA:18321]
  L-valine + 2-oxoglutarate = 3-methyl-2-oxobutanoate + L-glutamate [RHEA:24813]
  L-isoleucine + 2-oxoglutarate = (S)-3-methyl-2-oxopentanoate + L-glutamate [RHEA:24801]
Step 4 of 4: branched-chain-amino-acid transaminase (EC 2.6.1.42). Genes: AWU67_03865 (A0A0Y0MYK5)
  L-isoleucine + 2-oxoglutarate = (S)-3-methyl-2-oxopentanoate + L-glutamate [RHEA:24801]
  L-valine + 2-oxoglutarate = 3-methyl-2-oxobutanoate + L-glutamate [RHEA:24813]
  L-leucine + 2-oxoglutarate = 4-methyl-2-oxopentanoate + L-glutamate [RHEA:18321]
